Organism: Streptococcus oralis subsp. dentisani. Proteins placed by automatic annotation (unreviewed entries).

Sub-pathway: L-leucine from 3-methyl-2-oxobutanoate
Step 1 of 4: 2-isopropylmalate synthase (EC 2.3.3.13). Genes: leuA (CYK16_05050, A0A2I1UF54)
  3-methyl-2-oxobutanoate + acetyl-CoA + H2O = (2S)-2-isopropylmalate + CoA + H(+) [RHEA:21524]
Step 2 of 4: 3-isopropylmalate dehydratase (EC 4.2.1.33). Genes: leuC (CYK16_05035, A0A2I1UF49), leuD (CYK16_05030, A0A2I1UF58)
  (2R,3S)-3-isopropylmalate = (2S)-2-isopropylmalate [RHEA:32287]
Step 3 of 4: 3-isopropylmalate dehydrogenase (EC 1.1.1.85). Genes: leuB (CYK16_05045, A0A2I1UFD0)
  (2R,3S)-3-isopropylmalate + NAD(+) = 4-methyl-2-oxopentanoate + CO2 + NADH [RHEA:32271]
Step 4 of 4: branched-chain-amino-acid transaminase (EC 2.6.1.42). Genes: CYK16_03320 (A0A2I1UEE0)
  L-leucine + 2-oxoglutarate = 4-methyl-2-oxopentanoate + L-glutamate [RHEA:18321]
  L-valine + 2-oxoglutarate = 3-methyl-2-oxobutanoate + L-glutamate [RHEA:24813]
  L-isoleucine + 2-oxoglutarate = (S)-3-methyl-2-oxopentanoate + L-glutamate [RHEA:24801]

Pathway: L-leucine biosynthesis (amino-acid biosynthesis) in Streptococcus oralis subsp. dentisani.
